A KEGG organism pathway
Organism: Serinus canaria (common canary) (Eukaryotes > Animals > Birds > Passeriformes)
Projected from a reference pathway through KEGG orthologs, so not all of it need apply to this organism.

[Reactions]
* Capecitabine (JAN/USP/INN) => 5'-Deoxy-5-fluorocytidine. Capecitabine + H2O <=> 5'-Deoxy-5-fluorocytidine + 1-Pentanol + CO2 (R08220, EC 3.1.1.1). Catalysed by carboxylesterase 1: 103821143; carboxylesterase 2: CES2 (103821144).
* 5'-Deoxy-5-fluorocytidine => Doxifluridine (JP19/INN). 5'-Deoxy-5-fluorocytidine + H2O <=> 5'-Deoxy-5-fluorouridine + Ammonia (R08221, EC 3.5.4.5). Catalysed by cytidine deaminase: CDA (103824336).
* Doxifluridine (JP19/INN) => Fluorouracil (JP19/USP/INN). 5'-Deoxy-5-fluorouridine + Orthophosphate <=> 5-FU + 5-Deoxyribose-1-phosphate (R08222, EC 2.4.2.4). Catalysed by thymidine phosphorylase: TYMP (103825416).
* Fluorouracil (JP19/USP/INN) => 5,6-Dihydro-5-fluorouracil. 5-FU + NADPH + H+ <=> 5,6-Dihydro-5-fluorouracil + NADP+ (R08226, EC 1.3.1.2). Catalysed by dihydropyrimidine dehydrogenase (NADP+): DPYD (103815131).
* 5,6-Dihydro-5-fluorouracil => alpha-Fluoro-beta-ureidopropionic acid. 5,6-Dihydro-5-fluorouracil + H2O <=> alpha-Fluoro-beta-ureidopropionic acid (R08227, EC 3.5.2.2). Catalysed by dihydropyrimidinase: DPYS (103814007).
* alpha-Fluoro-beta-ureidopropionic acid => alpha-Fluoro-beta-alanine. alpha-Fluoro-beta-ureidopropionic acid + H2O <=> alpha-Fluoro-beta-alanine + CO2 + Ammonia (R08228, EC 3.5.1.6). Catalysed by beta-ureidopropionase: UPB1 (103818012).
* Fluorouracil (JP19/USP/INN) <=> 5-Fluorouridine. 5-FU + alpha-D-Ribose 1-phosphate <=> 5-Fluorouridine + Orthophosphate (R08229, EC 2.4.2.3). Catalysed by uridine phosphorylase: UPP2 (103814609), UPP1 (103822868).
* 5-Fluorouridine => 5-Fluorouridine monophosphate. 5-Fluorouridine + ATP <=> 5-Fluorouridine monophosphate + ADP (R08232, EC 2.7.1.48). Catalysed by uridine kinase: UCKL1 (103818701), UCK1 (103819139), UCK2 (103823398), 103824596.
* 5-Fluorouridine monophosphate => 5-Fluorouridine diphosphate. ATP + 5-Fluorouridine monophosphate <=> ADP + 5-Fluorouridine diphosphate (R11891, EC 2.7.4.14). Catalysed by UMP-CMP kinase: CMPK1 (103815002).
* 5-Fluorouridine diphosphate => 5-Fluorodeoxyuridine diphosphate. 5-Fluorodeoxyuridine diphosphate + Thioredoxin disulfide + H2O <=> 5-Fluorouridine diphosphate + Thioredoxin (R11893, EC 1.17.4.1). Catalysed by ribonucleoside-diphosphate reductase subunit M1: RRM1 (103823822); ribonucleoside-diphosphate reductase subunit M2: RRM2B (103813925), RRM2 (103820481).
* 5-Fluorodeoxyuridine diphosphate => 5-Fluorodeoxyuridine triphosphate. ATP + 5-Fluorodeoxyuridine diphosphate <=> ADP + 5-Fluorodeoxyuridine triphosphate (R11895, EC 2.7.4.6). Catalysed by nucleoside-diphosphate kinase: NME4 (103817936), NME3 (103817952), 103819810, 103819811, NME6 (103822490), NME7 (103827072).
* 5-Fluorodeoxyuridine triphosphate => 5-Fluorodeoxyuridine monophosphate. 5-Fluorodeoxyuridine triphosphate + H2O <=> 5-Fluorodeoxyuridine monophosphate + Diphosphate (R11896, EC 3.6.1.23). Catalysed by dUTP diphosphatase: DUT (103816017).
* 5-Fluorodeoxyuridine monophosphate => 5-Fluorodeoxyuridine diphosphate. ATP + 5-Fluorodeoxyuridine monophosphate <=> ADP + 5-Fluorodeoxyuridine diphosphate (R11892, EC 2.7.4.14). Catalysed by UMP-CMP kinase: CMPK1.
* 5-Fluorouridine diphosphate => 5-Fluorouridine triphosphate. ATP + 5-Fluorouridine diphosphate <=> ADP + 5-Fluorouridine triphosphate (R11894, EC 2.7.4.6). Catalysed by nucleoside-diphosphate kinase: NME4, NME3, 103819810, 103819811, NME6, NME7.
* Fluorouracil (JP19/USP/INN) <=> Floxuridine (USP/INN). 5-FU + 2-Deoxy-D-ribose 1-phosphate <=> 5-Fluorodeoxyuridine + Orthophosphate (R08230, EC 2.4.2.4). Catalysed by thymidine phosphorylase: TYMP.
* Floxuridine (USP/INN) => 5-Fluorodeoxyuridine monophosphate. 5-Fluorodeoxyuridine + ATP <=> 5-Fluorodeoxyuridine monophosphate + ADP (R08233, EC 2.7.1.21). Catalysed by thymidine kinase: TK1 (103819737), TK2 (103821136).
* Fluorouracil (JP19/USP/INN) => 5-Fluorouridine monophosphate. 5-FU + 5-Phospho-alpha-D-ribose 1-diphosphate <=> 5-Fluorouridine monophosphate + Diphosphate (R08231, EC 2.4.2.10). Catalysed by uridine monophosphate synthetase: UMPS (103814645).
* Mercaptopurine (INN) => 6-Thiourate. 6-Mercaptopurine + 2 H2O + 2 Oxygen <=> 6-Thiourate + 2 Hydrogen peroxide (R08235, EC 1.17.3.2). Catalysed by xanthine dehydrogenase/oxidase: XDH (103821303).
* Mercaptopurine (INN) => 6-Methylmercaptopurine. 6-Mercaptopurine + S-Adenosyl-L-methionine <=> 6-Methylmercaptopurine + S-Adenosyl-L-homocysteine (R08236, EC 2.1.1.67). Catalysed by thiopurine S-methyltransferase: TPMT (103819408).
* 6-Methylmercaptopurine => 6-Methylthiopurine 5'-monophosphate ribonucleotide. 6-Methylmercaptopurine + 5-Phospho-alpha-D-ribose 1-diphosphate <=> 6-Methylthiopurine 5'-monophosphate ribonucleotide + Diphosphate (R08238, EC 2.4.2.8). Catalysed by hypoxanthine phosphoribosyltransferase: 103816789, HPRT1 (103824492).
* Mercaptopurine (INN) => 6-Thioinosine-5'-monophosphate. 6-Mercaptopurine + 5-Phospho-alpha-D-ribose 1-diphosphate <=> 6-Thioinosine-5'-monophosphate + Diphosphate (R08237, EC 2.4.2.8). Catalysed by hypoxanthine phosphoribosyltransferase: 103816789, HPRT1.
* 6-Thioinosine-5'-monophosphate => 6-Methylthiopurine 5'-monophosphate ribonucleotide. 6-Thioinosine-5'-monophosphate + S-Adenosyl-L-methionine <=> 6-Methylthiopurine 5'-monophosphate ribonucleotide + S-Adenosyl-L-homocysteine (R08239, EC 2.1.1.67). Catalysed by thiopurine S-methyltransferase: TPMT.
* 6-Thioinosine-5'-monophosphate => 6-Thioxanthine 5'-monophosphate. 6-Thioinosine-5'-monophosphate + NAD+ + H2O <=> 6-Thioxanthine 5'-monophosphate + NADH + H+ (R08240, EC 1.1.1.205). Catalysed by IMP dehydrogenase: IMPDH2 (103817188), 115485173.
* 6-Thioxanthine 5'-monophosphate => 6-Thioguanosine monophosphate. 6-Thioxanthine 5'-monophosphate + ATP + L-Glutamine + H2O <=> 6-Thioguanosine monophosphate + AMP + Diphosphate + L-Glutamate (R08244, EC 6.3.5.2). Catalysed by GMP synthase (glutamine-hydrolysing): GMPS (103815258).
* 6-Thioguanosine monophosphate => 6-Methylthioguanosine monophosphate. 6-Thioguanosine monophosphate + S-Adenosyl-L-methionine <=> 6-Methylthioguanosine monophosphate + S-Adenosyl-L-homocysteine (R08246, EC 2.1.1.67). Catalysed by thiopurine S-methyltransferase: TPMT.
* 6-Mercaptopurine ribonucleoside triphosphate => 6-Thioinosine-5'-monophosphate. 6-Mercaptopurine ribonucleoside triphosphate + H2O <=> 6-Thioinosine-5'-monophosphate + Diphosphate (R08243, EC 3.6.1.66). Catalysed by XTP/dITP diphosphohydrolase: ITPA (103823409).
* Tioguanine (INN) => 6-Thioguanosine monophosphate. Thioguanine + 5-Phospho-alpha-D-ribose 1-diphosphate <=> 6-Thioguanosine monophosphate + Diphosphate (R08245, EC 2.4.2.8). Catalysed by hypoxanthine phosphoribosyltransferase: 103816789, HPRT1.
* Isoniazid (JP19/USP/INN) => N-Acetylisoniazid. Acetyl-CoA + Isoniazid <=> CoA + N-Acetylisoniazid (R08248, EC 2.3.1.5). Catalysed by arylamine N-acetyltransferase: 103816733, 103816734, 103816736.
* N-Acetylisoniazid => Isonicotinic acid + Acetylhydrazine. N-Acetylisoniazid + H2O <=> Acetylhydrazine + Isonicotinic acid (R08249, EC 3.1.1.1). Catalysed by carboxylesterase 1: 103821143.
* Acetylhydrazine => N,N'-Diacetylhydrazine. Acetyl-CoA + Acetylhydrazine <=> CoA + N,N'-Diacetylhydrazine (R08250, EC 2.3.1.5). Catalysed by arylamine N-acetyltransferase: 103816733, 103816734, 103816736.
* Hydrazine => Acetylhydrazine. Acetyl-CoA + Hydrazine <=> CoA + Acetylhydrazine (R11902, EC 2.3.1.5). Catalysed by arylamine N-acetyltransferase: 103816733, 103816734, 103816736.
* Hepatotoxins => R-S-Glutathione. Hepatotoxins + Glutathione <=> R-S-Glutathione (R11905, EC 2.5.1.18). Catalysed by glutathione S-transferase: 103813840, GSTT2B (103817999), 103818000, 103820060, 103820069, 103820080, GSTA1 (103820090), MGST1 (103820485), 103822348, 103822424, MGST2 (103822542), MGST3 (103823372), 115483824, 115484960.
* Isoniazid (JP19/USP/INN) => Hydrazine + Isonicotinic acid. Isoniazid + H2O <=> Isonicotinic acid + Hydrazine (R08251, EC 3.1.1.1). Catalysed by carboxylesterase 1: 103821143.
* Irinotecan (INN) => SN-38. Irinotecan + H2O <=> SN-38 + 1,4'-Bipiperidine-1'-carboxylic acid (R08255, EC 3.1.1.1). Catalysed by carboxylesterase 1: 103821143; carboxylesterase 2: CES2.
* SN-38 => SN38 glucuronide. SN-38 + UDP-glucuronate <=> SN38 glucuronide + UDP (R08259, EC 2.4.1.17). Catalysed by glucuronosyltransferase: 103814601, 103814779, 103814784, 103825838, 103825989, 108961734.
* SN38 glucuronide => SN-38. SN38 glucuronide + H2O <=> SN-38 + D-Glucuronate (R08260, EC 3.2.1.31). Catalysed by beta-glucuronidase: GUSB (103820271).
* NPC => SN-38. NPC + H2O <=> SN-38 + 4-Amino-1-piperidinecarboxylic acid (R08258, EC 3.1.1.1). Catalysed by carboxylesterase 1: 103821143; carboxylesterase 2: CES2.
* Isoniazid (JP19/USP/INN) => Isonicotinoyl radical. Isoniazid + Hydrogen peroxide <=> Isonicotinoyl radical + Diimine + 2 H2O (R11906, EC 1.11.2.2). Catalysed by myeloperoxidase: 103820227.

[Compounds on the reference map, across all species]
NAD+; NADP+; R-S-Glutathione; 6-Mercaptopurine; 5-Fluorodeoxyuridine monophosphate; 6-Thioinosine-5'-monophosphate; Hydrazine; Fluoroacetate; Azathioprine; Isoniazid; Isonicotinic acid; Acetylhydrazine; N-Acetylisoniazid; Thioguanine; 5-FU; SN-38; SN38 glucuronide; 5-Fluorodeoxyuridine; Capecitabine; Tegafur; 5'-Deoxy-5-fluorouridine; Carmofur; APC; NPC; 6-Thiourate; 6-Methylmercaptopurine; 6-Methylthiopurine 5'-monophosphate ribonucleotide; 6-Mercaptopurine ribonucleoside 5'-diphosphate; 6-Mercaptopurine ribonucleoside triphosphate; 6-Thioxanthine 5'-monophosphate; 6-Thioguanosine monophosphate; 6-Methylthioguanosine monophosphate; 1-Methyl-4-nitroimidazole; N,N'-Diacetylhydrazine; Isonicotinylglycine; Isoniazid pyruvate; Isoniazid alpha-ketoglutaric acid; 5,6-Dihydro-5-fluorouracil; alpha-Fluoro-beta-ureidopropionic acid; alpha-Fluoro-beta-alanine; 5-Fluorouridine; 5-Fluorouridine monophosphate; 5'-Deoxy-5-fluorocytidine; Irinotecan; 5-Fluorouridine diphosphate; 5-Fluorouridine triphosphate; 5-Fluorodeoxyuridine diphosphate; 5-Fluorodeoxyuridine triphosphate; Isonicotinoyl radical; Hepatotoxins; Isonicotinoyl-NAD adduct; Isonicotinoyl-NADP adduct

Name of this pathway: Drug metabolism - other enzymes - Serinus canaria (common canary)
KEGG pathway scan00983
Class: Metabolism > Xenobiotics biodegradation and metabolism
